A KEGG organism pathway
Organism: Chromobacterium paludis (Prokaryotes > Bacteria > Betaproteobacteria > Chromobacterium)
Derived from the reference map by orthology, which does not show that the pathway is active here.

Reaction sequence 1
(1) Acetyl-CoA + Oxaloacetate <=> Citrate. Citrate + CoA <=> Acetyl-CoA + H2O + Oxaloacetate (R00351, EC 2.3.3.1). Catalysed by citrate synthase: gltA (FYK34_00980).
(2) Citrate <=> cis-Aconitate. Citrate <=> cis-Aconitate + H2O (R01325, EC 4.2.1.3). Catalysed by aconitate hydratase: acnA (FYK34_13505); aconitate hydratase 2 / 2-methylisocitrate dehydratase: acnB (FYK34_06750).
(3) cis-Aconitate <=> Isocitrate. Isocitrate <=> cis-Aconitate + H2O (R01900, EC 4.2.1.3). Catalysed by aconitate hydratase: acnA; aconitate hydratase 2 / 2-methylisocitrate dehydratase: acnB.
(4) Isocitrate => Glyoxylate. Isocitrate <=> Succinate + Glyoxylate (R00479, EC 4.1.3.1). Catalysed by isocitrate/methylisocitrate lyase: aceA (FYK34_03405).
(5) Acetyl-CoA + Glyoxylate <=> (S)-Malate. (S)-Malate + CoA <=> Acetyl-CoA + H2O + Glyoxylate (R00472, EC 2.3.3.9). Catalysed by malate synthase: FYK34_10745.
(6) (S)-Malate <=> Oxaloacetate. (S)-Malate + NAD+ <=> Oxaloacetate + NADH + H+ (R00342, EC 1.1.1.37). Catalysed by malate dehydrogenase: FYK34_00945.

Further reactions
* Acetyl-CoA => Acetoacetyl-CoA. 2 Acetyl-CoA <=> CoA + Acetoacetyl-CoA (R00238, EC 2.3.1.9). Catalysed by acetyl-CoA C-acetyltransferase: FYK34_05735, FYK34_08160.
* Acetoacetyl-CoA => (R)-3-Hydroxybutanoyl-CoA. (R)-3-Hydroxybutanoyl-CoA + NADP+ <=> Acetoacetyl-CoA + NADPH + H+ (R01977, EC 1.1.1.36). Catalysed by acetoacetyl-CoA reductase: phbB (FYK34_07360).
* (R)-3-Hydroxybutanoyl-CoA => Crotonoyl-CoA. (R)-3-Hydroxybutanoyl-CoA <=> Crotonoyl-CoA + H2O (R03027, EC 4.2.1.55). Catalysed by 3-hydroxybutyryl-CoA dehydratase: FYK34_13885.
* 2-Phosphoglycolate => Glycolate. 2-Phosphoglycolate + H2O <=> Glycolate + Orthophosphate (R01334, EC 3.1.3.18). Catalysed by phosphoglycolate phosphatase: FYK34_05980, FYK34_04240.
* Glycine => L-Serine. 5,10-Methylenetetrahydrofolate + Glycine + H2O <=> Tetrahydrofolate + L-Serine (R00945, EC 2.1.2.1). Catalysed by glycine hydroxymethyltransferase: FYK34_01855.
* Hydroxypyruvate => D-Glycerate. D-Glycerate + NAD+ <=> Hydroxypyruvate + NADH + H+ (R01388, EC 1.1.1.29, 1.1.1.81). Catalysed by glycerate dehydrogenase: FYK34_13720; glyoxylate/hydroxypyruvate reductase: FYK34_03790.
* Hydroxypyruvate => D-Glycerate. D-Glycerate + NADP+ <=> Hydroxypyruvate + NADPH + H+ (R01392, EC 1.1.1.79, 1.1.1.81). Catalysed by glyoxylate/hydroxypyruvate reductase: FYK34_03790.
* Glycine => Ammonia. Glycine + Tetrahydrofolate + NAD+ <=> 5,10-Methylenetetrahydrofolate + Ammonia + CO2 + NADH + H+ (R01221, EC 1.4.1.27). Catalysed by glycine cleavage system P protein (glycine dehydrogenase): gcvP (FYK34_11570); dihydrolipoyl dehydrogenase: lpdA (FYK34_01000), FYK34_07415, lpdA (FYK34_16015); glycine cleavage system T protein (aminomethyltransferase): gcvT (FYK34_11580); glycine cleavage system H protein: gcvH (FYK34_11575).
* Glycolate <=> Glyoxylate. Glycolate + NADP+ <=> Glyoxylate + NADPH + H+ (R00465, EC 1.1.1.79). Catalysed by glyoxylate/hydroxypyruvate reductase: FYK34_03790.
* Glycolate <=> Glyoxylate. Glycolate + NAD+ <=> Glyoxylate + NADH + H+ (R00717, EC 1.1.1.29). Catalysed by glycerate dehydrogenase: FYK34_13720.
* L-Glutamate => L-Glutamine. ATP + L-Glutamate + Ammonia <=> ADP + Orthophosphate + L-Glutamine (R00253, EC 6.3.1.2). Catalysed by glutamine synthetase: FYK34_07475, FYK34_18770, FYK34_02500, glnA (FYK34_12430).
* D-Glycerate <=> 2-Hydroxy-3-oxopropanoate. D-Glycerate + NAD+ <=> 2-Hydroxy-3-oxopropanoate + NADH + H+ (R01745, EC 1.1.1.60). Catalysed by 2-hydroxy-3-oxopropionate reductase: FYK34_14065.
* D-Glycerate <=> 2-Hydroxy-3-oxopropanoate. D-Glycerate + NADP+ <=> 2-Hydroxy-3-oxopropanoate + NADPH + H+ (R01747, EC 1.1.1.60). Catalysed by 2-hydroxy-3-oxopropionate reductase: FYK34_14065.
* D-Glycerate => 2-Phospho-D-glycerate. D-Glycerate + ATP <=> 2-Phospho-D-glycerate + ADP (R08572, EC 2.7.1.165). Catalysed by glycerate 2-kinase: FYK34_12760.
* Acetate => Acetyl-CoA. ATP + Acetate + CoA <=> AMP + Diphosphate + Acetyl-CoA (R00235, EC 6.2.1.1). Catalysed by acetyl-CoA synthetase: acs (FYK34_10645).
* 4-Hydroxy-2-oxoglutarate <=> Pyruvate + Glyoxylate (R00470, EC 4.1.3.42). Catalysed by 2-dehydro-3-deoxyphosphogluconate aldolase / (4S)-4-hydroxy-2-oxoglutarate aldolase: FYK34_17950.
* N-Formylderivatives => Formate. 10-Formyltetrahydrofolate + H2O <=> Formate + Tetrahydrofolate (R00944, EC 3.5.1.10). Catalysed by formyltetrahydrofolate deformylase: purU (FYK34_04800).

Compounds on the reference map, across all species
Oxygen; CO2; Ammonia; Pyruvate; Acetyl-CoA; L-Glutamate; 2-Oxoglutarate; Hydrogen peroxide; Acetate; Oxaloacetate; Glycine; Succinate; Glyoxylate; Formate; L-Glutamine; L-Serine; Succinyl-CoA; Propanoyl-CoA; Glycerone phosphate; Butanoyl-CoA; (S)-Malate; Citrate; Glycolate; Hydroxypyruvate; 3-Phospho-D-glycerate; Oxalate; D-Glycerate; Glycolaldehyde; Isocitrate; Oxalyl-CoA; Acetoacetyl-CoA; cis-Aconitate; meso-Tartaric acid; 2-Phospho-D-glycerate; (S)-Methylmalonyl-CoA; Formyl-CoA; Crotonoyl-CoA; Pentanoyl-CoA; (R,R)-Tartaric acid; Dihydroxyfumarate; 2-Phosphoglycolate; 4-Hydroxy-2-oxoglutarate; 2-Hydroxy-3-oxopropanoate; D-Ribulose 1,5-bisphosphate; (R)-Methylmalonyl-CoA; Ethylene glycol; Mesaconate; 3-Ethylmalate; 3-Oxalomalate; 3-Propylmalate; Formyl phosphate; 2-Hydroxy-3-oxoadipate; 2-Hydroxy-3-oxosuccinate; trans-2,3-Epoxysuccinate; (R)-3-Hydroxybutanoyl-CoA; L-threo-3-Methylaspartate; L-Malyl-CoA; L-erythro-3-Methylmalyl-CoA; 2-Methylfumaryl-CoA; N-Formylderivatives; (2S)-Ethylmalonyl-CoA; (2S)-Methylsuccinyl-CoA; (2R)-Ethylmalonyl-CoA; D-Ribulose 1-phosphate

Name of this pathway: Glyoxylate and dicarboxylate metabolism - Chromobacterium paludis
KEGG pathway chrm00630
Class: Metabolism > Carbohydrate metabolism

Modules complete in this genome
* Glyoxylate cycle (M00012)
* Glycine cleavage system (M00621)

Related pathways
* Glycolysis / Gluconeogenesis; Citrate cycle (TCA cycle); Pentose phosphate pathway; Ascorbate and aldarate metabolism; Fatty acid degradation; Purine metabolism; Alanine, aspartate and glutamate metabolism; Glycine, serine and threonine metabolism; Pyruvate metabolism; Carbon fixation by Calvin cycle; Vitamin B6 metabolism; Nitrogen metabolism
